Tryptophan metabolism - Qipengyuania aurantiaca
KEGG pathway qar00380
Organism: Qipengyuania aurantiaca (Prokaryotes > Bacteria > Alphaproteobacteria > Qipengyuania)
Derived from the reference map by orthology, which does not show that the pathway is active here.
Only part of this genome's gene assignments is listed here.
Class: Metabolism > Amino acid metabolism

## Reactions
- L-Tryptophan => L-Formylkynurenine. L-Tryptophan + Oxygen <=> L-Formylkynurenine (R00678, EC 1.13.11.11, 1.13.11.52). Catalysed by tryptophan 2,3-dioxygenase: K3148_04460; indoleamine 2,3-dioxygenase: K3148_12215.
- L-Formylkynurenine => L-Kynurenine. L-Formylkynurenine + H2O <=> Formate + L-Kynurenine (R01959, EC 3.5.1.9). Catalysed by arylformamidase: kynB (K3148_04455).
- 3-Hydroxy-L-kynurenine => 3-Hydroxyanthranilate. 3-Hydroxy-L-kynurenine + H2O <=> 3-Hydroxyanthranilate + L-Alanine (R02668, EC 3.7.1.3). Catalysed by kynureninase: kynU (K3148_04450).
- 3-Hydroxyanthranilate => Cinnavalininate. 2 3-Hydroxyanthranilate + 4 Oxygen <=> Cinnavalininate + 2 Superoxide + 2 Hydrogen peroxide + 2 H+ (R02670, EC 1.11.1.21, 1.11.1.6). Catalysed by catalase: K3148_03680; catalase-peroxidase: katG (K3148_03675).
- Indole-3-acetaldehyde => Indole-3-acetate. Indole-3-acetaldehyde + NAD+ + H2O <=> Indole-3-acetate + NADH + H+ (R02678, EC 1.2.1.3). Catalysed by aldehyde dehydrogenase (NAD+): K3148_07675.
- (Indol-3-yl)acetamide => Indole-3-acetate. (Indol-3-yl)acetamide + H2O <=> Indole-3-acetate + Ammonia (R03096, EC 3.5.1.4). Catalysed by amidase: K3148_11345.
- 3-Indoleacetonitrile => Indole-3-acetate. 3-Indoleacetonitrile + 2 H2O <=> Indole-3-acetate + Ammonia (R03093, EC 3.5.5.1). Catalysed by nitrilase: K3148_13440.
- L-Formylkynurenine => Formylanthranilate. L-Formylkynurenine + H2O <=> Formylanthranilate + L-Alanine (R03936, EC 3.7.1.3). Catalysed by kynureninase: kynU.
- Formylanthranilate => Anthranilate. Formylanthranilate + H2O <=> Formate + Anthranilate (R00988, EC 3.5.1.9). Catalysed by arylformamidase: kynB.
- L-Kynurenine => Anthranilate. L-Kynurenine + H2O <=> Anthranilate + L-Alanine (R00987, EC 3.7.1.3). Catalysed by kynureninase: kynU.
- 2-Oxoadipate => Glutaryl-CoA. 2-Oxoadipate + CoA + NAD+ <=> Glutaryl-CoA + CO2 + NADH + H+ (R01933, EC 1.2.1.-). Catalysed by dihydrolipoyl dehydrogenase: lpdA (K3148_11355), lpdA (K3148_12315); 2-oxoglutarate dehydrogenase E2 component (dihydrolipoamide succinyltransferase): odhB (K3148_11370).
- Glutaryl-CoA => Crotonoyl-CoA. Glutaryl-CoA + Electron-transferring flavoprotein <=> Crotonoyl-CoA + Reduced electron-transferring flavoprotein + CO2 (R02488, EC 1.3.8.6). Catalysed by glutaryl-CoA dehydrogenase: K3148_01465.
- Crotonoyl-CoA => (S)-3-Hydroxybutanoyl-CoA. (S)-3-Hydroxybutanoyl-CoA <=> Crotonoyl-CoA + H2O (R03026, EC 4.2.1.17). Catalysed by enoyl-CoA hydratase: K3148_02935.
- Acetoacetyl-CoA => Acetyl-CoA. 2 Acetyl-CoA <=> CoA + Acetoacetyl-CoA (R00238, EC 2.3.1.9). Catalysed by acetyl-CoA C-acetyltransferase: K3148_01490, K3148_06860, K3148_10850, K3148_12770.
- 5-Hydroxy-L-tryptophan => 5-Hydroxy-N-formylkynurenine. 5-Hydroxy-L-tryptophan + Oxygen <=> 5-Hydroxy-N-formylkynurenine (R02702, EC 1.13.11.52). Catalysed by indoleamine 2,3-dioxygenase: K3148_12215.
- 5-Hydroxy-N-formylkynurenine => 5-Hydroxykynurenine. 5-Hydroxy-N-formylkynurenine + H2O <=> 5-Hydroxykynurenine + Formate (R04911, EC 3.5.1.9). Catalysed by arylformamidase: kynB.
- 5-Hydroxyindoleacetaldehyde => 5-Hydroxyindoleacetate. 5-Hydroxyindoleacetaldehyde + NAD+ + H2O <=> 5-Hydroxyindoleacetate + H+ + NADH (R04903, EC 1.2.1.3). Catalysed by aldehyde dehydrogenase (NAD+): K3148_07675.
- Serotonin => Formyl-5-hydroxykynurenamine. Serotonin + Oxygen <=> Formyl-5-hydroxykynurenamine (R02909, EC 1.13.11.52). Catalysed by indoleamine 2,3-dioxygenase: K3148_12215.
- Melatonin => Formyl-N-acetyl-5-methoxykynurenamine. Melatonin + Oxygen <=> Formyl-N-acetyl-5-methoxykynurenamine (R03628, EC 1.13.11.52). Catalysed by indoleamine 2,3-dioxygenase: K3148_12215.
